Pathway: Autoimmune thyroid disease - Trichechus manatus latirostris (Florida manatee)
KEGG pathway tmu05320
Organism: Trichechus manatus latirostris (Florida manatee) (Eukaryotes > Animals > Mammals > other Eutheria)
Derived from the reference map by orthology, which does not show that the pathway is active here.
Class: Human Diseases > Immune disease

[Interactions and regulation (reference wiring, genes placed by orthology)]
* CD80/CD86 activates CD28.
* 101342567 [MHC2] group (101342567 [MHC2], 101342571 [MHC2], 101342817 [MHC2], 101343065 [MHC2], 101343312 [MHC2], 101343573 [MHC2], 101344101 [MHC2], 101345015 [MHC2], 101345267 [MHC2], 101345522 [MHC2], 101348755 [MHC2], 101361245 [MHC2]) activates 111819117 [TRAV] group (111819117 [TRAV], 101342429 [TRBV], 101361451 [TRBV], 105756611 [TRBV]).
* FASLG activates FAS.
* 101340887 [MHC1] group (101340887 [MHC1], 101345748 [MHC1], 101345854 [MHC1], 101346109 [MHC1], 101346365 [MHC1], 101346884 [MHC1], 101347138 [MHC1], 101349740 [MHC1], 101350180 [MHC1], 101359320 [MHC1]) activates 111819117 [TRAV] group.
* CD40LG activates CD40.
* 111820845 [IGH] activates TSHR.
* CD86 activates CD28.
* 111820845 [IGH] inhibits TSHR.

[Genes]
* TPO (101356790): thyroid peroxidase [K00431; EC 1.11.1.8]
* 101349286: granzyme B [K01353; EC 3.4.21.79]
* 101350051: granzyme-like protein 2 [K01353; EC 3.4.21.79]
* 105756280: granzyme B-like [K01353; EC 3.4.21.79]
* CD40 (101345594): tumor necrosis factor receptor superfamily member 5 isoform X2 [K03160]
* CD40LG (101354525): CD40 ligand [K03161]
* TSHR (101342131): thyrotropin receptor isoform X1 [K04249]
* FASLG (101344408): tumor necrosis factor ligand superfamily member 6 isoform X1 [K04389]
* FAS (101346704): tumor necrosis factor receptor superfamily member 6 isoform X1 [K04390]
* TSHB (101342176): thyrotropin subunit beta [K05251]
* CD80 (101349613): T-lymphocyte activation antigen CD80 isoform X1 [K05412]
* CD86 (101347585): T-lymphocyte activation antigen CD86 isoform X1 [K05413]
* 101341058: interferon alpha-5-like [K05414]
* 101341314: interferon alpha-5-like [K05414]
* 101341564: interferon alpha-5-like [K05414]
* 101342581: interferon alpha-5-like [K05414]
* 101342828: interferon alpha-5-like [K05414]
* 101343075: interferon alpha-5-like [K05414]
* 101343586: interferon alpha-5-like [K05414]
* 101344616: interferon alpha-5-like [K05414]
* 101345099: interferon alpha-5-like [K05414]
* 101350125: interferon alpha-5-like [K05414]
* IL5 (101341771): interleukin-5 isoform X2 [K05428]
* IL2 (101360180): interleukin-2 [K05429]
* IL4 (101341010): interleukin-4 [K05430]
* IL10 (101342743): interleukin-10 [K05443]
* CD28 (101343092): T-cell-specific surface glycoprotein CD28 isoform X1 [K06470]
* CTLA4 (101351858): cytotoxic T-lymphocyte protein 4 isoform X1 [K06538]
* 101340887: saoe class I histocompatibility antigen, A alpha chain-like [K06751]
* 101345748: H-2 class I histocompatibility antigen, Q10 alpha chain-like isoform X3 [K06751]
* 101345854: class I histocompatibility antigen, Gogo-B*0101 alpha chain-like isoform X1 [K06751]
* 101346109: class I histocompatibility antigen, Gogo-B*0102 alpha chain-like isoform X1 [K06751]
* 101346365: class I histocompatibility antigen, Gogo-B*0103 alpha chain-like [K06751]
* 101346884: HLA class I histocompatibility antigen, A-80 alpha chain-like [K06751]
* 101347138: HLA class I histocompatibility antigen, B-40 alpha chain-like isoform X1 [K06751]
* 101349740: HLA class I histocompatibility antigen, Cw-12 alpha chain-like [K06751]
* 101350180: patr class I histocompatibility antigen, B-1 alpha chain-like isoform X1 [K06751]
* 101359320: HLA class I histocompatibility antigen, A-80 alpha chain-like [K06751]
* 101342567: HLA class II histocompatibility antigen, DP beta 1 chain [K06752]
* 101342571: HLA class II histocompatibility antigen, DP beta 1 chain-like [K06752]
* 101342817: HLA class II histocompatibility antigen, DP alpha 1 chain isoform X2 [K06752]
* 101343065: HLA class II histocompatibility antigen, DO alpha chain [K06752]
* 101343312: HLA class II histocompatibility antigen, DM alpha chain isoform X1 [K06752]
* 101343573: HLA class II histocompatibility antigen, DM beta chain [K06752]
* 101344101: LOW QUALITY PROTEIN: boLa class II histocompatibility antigen, DQB*0101 beta chain-like [K06752]
* 101345015: boLa class II histocompatibility antigen, DQB*0101 beta chain-like [K06752]
* 101345267: HLA class II histocompatibility antigen, DQ alpha 2 chain-like [K06752]
* 101345522: HLA class II histocompatibility antigen, DR alpha chain [K06752]
* 101348755: HLA class II histocompatibility antigen, DP alpha 1 chain-like [K06752]
* 101361245: LOW QUALITY PROTEIN: DLA class II histocompatibility antigen, DR-1 beta chain-like [K06752]
* 111820845: LOW QUALITY PROTEIN: uncharacterized protein LOC111820845 [K06856]
* CGA (101345506): glycoprotein hormones alpha chain [K08522]
* 111819117: uncharacterized protein LOC111819117 [K10784]
* 101342429: uncharacterized protein LOC101342429 [K10785]
* 101361451: LOW QUALITY PROTEIN: uncharacterized protein LOC101361451 [K10785]
* 105756611: uncharacterized protein LOC105756611 [K10785]
* TG (101352518): thyroglobulin [K10809]
